Pathway: Selenocompound metabolism - Candidatus Phytoplasma australiense
KEGG pathway pal00450
Organism: Candidatus Phytoplasma australiense (Prokaryotes > Bacteria > Mycoplasmatota > Phytoplasma)
The steps and any description are KEGG's general ones. This genome's genes are matched to them by orthology.
Class: Metabolism > Metabolism of other amino acids

## Reactions
- L-Selenocysteine => L-Alanine + Hydrogen selenide. L-Selenocysteine + Reduced acceptor <=> Hydrogen selenide + L-Alanine + Acceptor (R03599, EC 4.4.1.16). Catalysed by cysteine desulfurase / selenocysteine lyase: csdB (PA0545).
- L-Selenomethionine => Selenomethionyl-tRNA(Met). ATP + L-Selenomethionine + tRNA(Met) <=> AMP + Diphosphate + Selenomethionyl-tRNA(Met) (R04773, EC 6.1.1.10). Catalysed by methionyl-tRNA synthetase: metG (PA0128).
